Purine metabolism - Streptococcus hillyeri
KEGG pathway shil00230
Organism: Streptococcus hillyeri (Prokaryotes > Bacteria > Bacilli > Streptococcus)
Derived from the reference map by orthology, which does not show that the pathway is active here.
Only part of this genome's gene assignments is listed here.
Class: Metabolism > Nucleotide metabolism

De novo purine biosynthesis, PRPP + glutamine => IMP (module M00048, complete in this genome)
Step 1: 5-Phospho-alpha-D-ribose 1-diphosphate + L-Glutamine => 5-Phosphoribosylamine. 5-Phosphoribosylamine + Diphosphate + L-Glutamate <=> L-Glutamine + 5-Phospho-alpha-D-ribose 1-diphosphate + H2O (R01072, EC 2.4.2.14). Catalysed by amidophosphoribosyltransferase: purF (AB6M99_00190).
Step 2: 5-Phosphoribosylamine => 5'-Phosphoribosylglycinamide. Reaction R04144.
Step 3: 5'-Phosphoribosylglycinamide => 5'-Phosphoribosyl-N-formylglycinamide. Reaction R04325 or R06974.
Step 4: 5'-Phosphoribosyl-N-formylglycinamide => 2-(Formamido)-N1-(5'-phosphoribosyl)acetamidine. Reaction R04463.
Step 5: 2-(Formamido)-N1-(5'-phosphoribosyl)acetamidine => Aminoimidazole ribotide. ATP + 2-(Formamido)-N1-(5'-phosphoribosyl)acetamidine <=> ADP + Orthophosphate + Aminoimidazole ribotide (R04208, EC 6.3.3.1). Catalysed by phosphoribosylformylglycinamidine cyclo-ligase: purM (AB6M99_00200).
Step 6: Aminoimidazole ribotide => 5-Carboxyamino-1-(5-phospho-D-ribosyl)imidazole. ATP + Aminoimidazole ribotide + HCO3- <=> ADP + Orthophosphate + 5-Carboxyamino-1-(5-phospho-D-ribosyl)imidazole (R07404, EC 6.3.4.18). Catalysed by 5-(carboxyamino)imidazole ribonucleotide synthase: purK (AB6M99_00250).
Step 7: 5-Carboxyamino-1-(5-phospho-D-ribosyl)imidazole <=> 1-(5-Phospho-D-ribosyl)-5-amino-4-imidazolecarboxylate. Reaction R07405.
Step 8: 1-(5-Phospho-D-ribosyl)-5-amino-4-imidazolecarboxylate <=> 1-(5'-Phosphoribosyl)-5-amino-4-(N-succinocarboxamide)-imidazole. ATP + 1-(5-Phospho-D-ribosyl)-5-amino-4-imidazolecarboxylate + L-Aspartate <=> ADP + Orthophosphate + 1-(5'-Phosphoribosyl)-5-amino-4-(N-succinocarboxamide)-imidazole (R04591, EC 6.3.2.6). Catalysed by phosphoribosylaminoimidazole-succinocarboxamide synthase: purC (AB6M99_00180).
Step 9: 1-(5'-Phosphoribosyl)-5-amino-4-(N-succinocarboxamide)-imidazole <=> 1-(5'-Phosphoribosyl)-5-amino-4-imidazolecarboxamide. 1-(5'-Phosphoribosyl)-5-amino-4-(N-succinocarboxamide)-imidazole <=> Fumarate + 1-(5'-Phosphoribosyl)-5-amino-4-imidazolecarboxamide (R04559, EC 4.3.2.2). Catalysed by adenylosuccinate lyase: purB (AB6M99_00265).
Step 10: 1-(5'-Phosphoribosyl)-5-amino-4-imidazolecarboxamide => 1-(5'-Phosphoribosyl)-5-formamido-4-imidazolecarboxamide. 10-Formyltetrahydrofolate + 1-(5'-Phosphoribosyl)-5-amino-4-imidazolecarboxamide <=> Tetrahydrofolate + 1-(5'-Phosphoribosyl)-5-formamido-4-imidazolecarboxamide (R04560, EC 2.1.2.3). Catalysed by phosphoribosylaminoimidazolecarboxamide formyltransferase / IMP cyclohydrolase: purH (AB6M99_00215).
Step 11: 1-(5'-Phosphoribosyl)-5-formamido-4-imidazolecarboxamide <=> IMP. IMP + H2O <=> 1-(5'-Phosphoribosyl)-5-formamido-4-imidazolecarboxamide (R01127, EC 3.5.4.10). Catalysed by phosphoribosylaminoimidazolecarboxamide formyltransferase / IMP cyclohydrolase: purH.

Further reactions
  Inosine <=> Hypoxanthine. Inosine + Orthophosphate <=> Hypoxanthine + alpha-D-Ribose 1-phosphate (R01863, EC 2.4.2.1). Catalysed by purine-nucleoside phosphorylase: deoD (AB6M99_07355).
  N6-(1,2-Dicarboxyethyl)-AMP => AMP. N6-(1,2-Dicarboxyethyl)-AMP <=> Fumarate + AMP (R01083, EC 4.3.2.2). Catalysed by adenylosuccinate lyase: purB.
  Xanthosine 5'-phosphate => GMP. ATP + Xanthosine 5'-phosphate + Ammonia <=> AMP + Diphosphate + GMP (R01230, EC 6.3.5.2). Catalysed by GMP synthase (glutamine-hydrolysing): guaA (AB6M99_05650).
  Xanthosine 5'-phosphate => GMP. ATP + Xanthosine 5'-phosphate + L-Glutamine + H2O <=> AMP + Diphosphate + GMP + L-Glutamate (R01231, EC 6.3.5.2). Catalysed by GMP synthase (glutamine-hydrolysing): guaA.
  Guanosine <=> Guanine. Guanosine + Orthophosphate <=> Guanine + alpha-D-Ribose 1-phosphate (R02147, EC 2.4.2.1). Catalysed by purine-nucleoside phosphorylase: deoD.
  Hypoxanthine => IMP. IMP + Diphosphate <=> Hypoxanthine + 5-Phospho-alpha-D-ribose 1-diphosphate (R01132, EC 2.4.2.8). Catalysed by hypoxanthine phosphoribosyltransferase: hpt (AB6M99_00075).
  Adenine <=> Deoxyadenosine. Deoxyadenosine + Orthophosphate <=> Adenine + 2-Deoxy-D-ribose 1-phosphate (R02557, EC 2.4.2.1). Catalysed by purine-nucleoside phosphorylase: deoD.
  Deoxyinosine <=> Hypoxanthine. Deoxyinosine + Orthophosphate <=> Hypoxanthine + 2-Deoxy-D-ribose 1-phosphate (R02748, EC 2.4.2.1). Catalysed by purine-nucleoside phosphorylase: deoD.
  Adenosine <=> Adenine. Adenosine + Orthophosphate <=> Adenine + alpha-D-Ribose 1-phosphate (R01561, EC 2.4.2.1). Catalysed by purine-nucleoside phosphorylase: deoD.
  Xanthine => Xanthosine 5'-phosphate. Xanthosine 5'-phosphate + Diphosphate <=> Xanthine + 5-Phospho-alpha-D-ribose 1-diphosphate (R02142, EC 2.4.2.8). Catalysed by hypoxanthine phosphoribosyltransferase: hpt.
  Xanthosine <=> Xanthine. Xanthosine + Orthophosphate <=> Xanthine + alpha-D-Ribose 1-phosphate (R02297, EC 2.4.2.1). Catalysed by purine-nucleoside phosphorylase: deoD.
  ADP => dADP. dADP + Thioredoxin disulfide + H2O <=> Thioredoxin + ADP (R02017, EC 1.17.4.1). Catalysed by ribonucleoside-diphosphate reductase alpha chain: nrdE (AB6M99_03530).
  ATP => dATP. ATP + Formate <=> dATP + CO2 + H2O (R11634, EC 1.1.98.6). Catalysed by ribonucleoside-triphosphate reductase (formate): nrdD (AB6M99_10620).
  GMP => IMP. IMP + Ammonia + NADP+ <=> GMP + NADPH + H+ (R01134, EC 1.7.1.7). Catalysed by GMP reductase: guaC (AB6M99_02580).
  Guanine => GMP. GMP + Diphosphate <=> Guanine + 5-Phospho-alpha-D-ribose 1-diphosphate (R01229, EC 2.4.2.8). Catalysed by hypoxanthine phosphoribosyltransferase: hpt.
  GDP => dGDP. dGDP + Thioredoxin disulfide + H2O <=> GDP + Thioredoxin (R02019, EC 1.17.4.1). Catalysed by ribonucleoside-diphosphate reductase alpha chain: nrdE.
  N6-Succino-2-amino-2'-deoxyadenylate => dZMP. N6-Succino-2-amino-2'-deoxyadenylate <=> dZMP + Fumarate (R12851, EC 4.3.2.2). Catalysed by adenylosuccinate lyase: purB.
  Deoxyguanosine <=> Guanine. Deoxyguanosine + Orthophosphate <=> Guanine + 2-Deoxy-D-ribose 1-phosphate (R01969, EC 2.4.2.1). Catalysed by purine-nucleoside phosphorylase: deoD.
  GTP => dGTP. GTP + Formate <=> dGTP + CO2 + H2O (R11633, EC 1.1.98.6). Catalysed by ribonucleoside-triphosphate reductase (formate): nrdD.
  alpha-D-Ribose 1-phosphate <=> D-Ribose 5-phosphate (R01057, EC 5.4.2.7). Catalysed by phosphopentomutase: AB6M99_07375.

Modules complete in this genome
  De novo purine biosynthesis, PRPP + glutamine => IMP (M00048)
